EMBL GEMs Sulfurospirillum deleyianum DSM 6946, a genome-scale metabolic model of Sulfurospirillum deleyianum DSM 6946: subsystems with one or two reactions
The model file names no subsystems; reactions are grouped by the subsystem or pathway that their identifiers have in BiGG, VMH, KEGG or MetaCyc, so a group may be only a fragment of its pathway.

1. 4-Aminobutyraldehyde:NAD+ oxidoreductase, EC 1.2.1.3
   4-Aminobutanal + H2O + NADP+ => 4-Aminobutanoate + 2 H+ + NADPH  (cytosol)
   Genes: WP_012856115.1
Subsystem: Urea cycle and metabolism of amino groups

1. Phosphoacetylglucosamine mutase, EC 5.4.2.3
   N-Acetyl-D-glucosamine 6-phosphate <=> N-Acetyl-D-glucosamine 1-phosphate  (cytosol)
Subsystem: Aminosugars metabolism

1. Acylphosphatase (2), EC 3.6.1.7
   Acetyl phosphate + H2O => Acetate + H+ + Phosphate  (cytosol)
   Genes: WP_012856830.1
Subsystem: Pyruvate Met

1. 4 amino 5 hydroxymethyl 2 methylpyrimidine synthetase
   5-amino-1-(5-phospho-D-ribosyl)imidazole + H2O => 4-Amino-5-hydroxymethyl-2-methylpyrimidine + Glycolaldehyde + 0.5 O2 + Phosphate  (cytosol)
   Genes: WP_012856352.1
Subsystem: Coenzymes and prosthetic groups

1. Phosphoribosylaminoimidazole carboxylase, EC 4.1.1.21
   5-amino-1-(5-phospho-D-ribosyl)imidazole + CO2 <=> 5-amino-1-(5-phospho-D-ribosyl)imidazole-4-carboxylate + H+  (cytosol)
   Genes: WP_012857422.1
Subsystem: IMP Biosynthesis

1. D-alanine transaminase, EC 2.6.1.21
   2-Oxoglutarate + D-Alanine <=> D-Glutamate + Pyruvate  (cytosol)
   Genes: WP_012856990.1
Subsystem: Stickland Reaction

1. Alcohol dehydrogenase  glycerol  NADP, EC 1.1.1.72
   D-Glyceraldehyde + H+ + NADPH => Glycerol + NADP+  (cytosol)
   Genes: WP_012855923.1
2. D-Glyceraldehyde dehydrogenase, EC 1.2.1.3
   D-Glyceraldehyde + H2O + NAD+ => (R)-Glycerate + 2 H+ + NADH  (cytosol)
   Genes: WP_012856115.1
Subsystem: Glycerolipid metabolism

1. Anthranilate synthase 2, EC 4.1.3.27
   Chorismate + Ammonium => Anthranilate + H+ + H2O + Pyruvate  (cytosol)
   Genes: WP_012856374.1 and WP_012857446.1
Subsystem: Phenylalanine, tyrosine and tryptophan biosynthesis

1. Betaine-aldehyde dehydrogenase, EC 1.2.1.8
   Betaine aldehyde + H2O + NAD+ => Glycine betaine + 2 H+ + NADH  (cytosol)
Subsystem: Glycine, serine and threonine metabolism

1. Benzoylsuccinyl-CoA thiolase
   CoA + 4 H+ + O-Succinylbenzoyl-CoA <=> Succinyl-CoA + Benzoyl-CoA  (cytosol)
2. Succinyl:benzoate CoA transferase
   4 H+ + Succinyl-CoA + Benzoate <=> Succinate + Benzoyl-CoA  (cytosol)
Subsystem: Aromatic Compound degradation

1. C180SN
   Acetoacetyl-ACP + 23 H+ + 7 Malonyl-[acyl-carrier protein] + 16 NADPH => 7 Acyl carrier protein + 7 CO2 + 8 H2O + 16 NADP+ + Octadecanoyl-ACP (n-C18:0ACP)  (cytosol)
   Genes: WP_012855988.1 and WP_012856227.1 and WP_012857598.1 and WP_012857600.1
2. KAS HP2
   2 H+ + Malonyl-[acyl-carrier protein] + NADPH + Palmitoyl-ACP (n-C16:0ACP) => (R)-3-Hydroxyoctadecanoyl-[acyl-carrier protein] + Acyl carrier protein + CO2 + NADP+  (cytosol)
   Genes: WP_012855988.1 and WP_012856227.1 and WP_012857598.1 and WP_012857600.1
Subsystem: Fatty acid synthesis

1. CCP, EC 1.11.1.5
   2 H+ + Hydrogen peroxide + 2 Ferrocytochrome c-553 => 2 H2O + 2 Ferricytochrome c-553  (cytosol)
   Genes: WP_012856222.1
Subsystem: ROS Detoxification

1. CDAPPA HP, EC 3.6.1.26
   H2O + CDP-Diacylglycerol Hp specific => CMP + 2 H+ + Phosphatidic acid Hp specific  (cytosol)
2. DASYN HP, EC 2.7.7.41
   CTP + H+ + Phosphatidic acid Hp specific <=> Diphosphate + CDP-Diacylglycerol Hp specific  (cytosol)
   Genes: WP_012858007.1
Subsystem: Glycerolipid Synthesis

1. Choline dehydrogenase, EC 1.1.1.1
   Choline + NAD+ => Betaine aldehyde + H+ + NADH  (cytosol)
   Genes: WP_012856369.1
Subsystem: Other Amino Acid Metabolism

1. Menauinol oxidase  72 protons
   4 H+ [cytosol] + 0.5 O2 [cytosol] + Menaquinol 7 [cytosol] => H2O [cytosol] + 4 H+ [extracellular space] + Menaquinone 7 [cytosol]
2. NADH dehydrogenase  Menaquinone 7  no proton
   H+ + NADH + Menaquinone 7 => NAD+ + Menaquinol 7  (cytosol)
   Genes: WP_012857069.1
Subsystem: Membrane bioenergetics

1. DCTP deaminase, EC 3.5.4.13
   CTP + H+ + H2O => Ammonium + UTP  (cytosol)
   Genes: WP_012857957.1
2. Pyruvate kinase(5), EC 2.7.1.40
   H+ + IDP + Phosphoenolpyruvate => ITP + Pyruvate  (cytosol)
   Genes: WP_012856304.1
Subsystem: Pyrimidine metabolism

1. Deoxyguanosine kinase, EC 2.7.1.113, 2.7.1.145, 2.7.1.74
   ATP + Deoxyguanosine => ADP + DGMP + H+  (cytosol)
Subsystem: Purine metabolism

1. DHORD3, EC 1.3.3.1
   (S)-Dihydroorotate + Menaquinone 6 <=> Orotate + Menaquinol 6  (cytosol)
   Genes: WP_041666500.1
Subsystem: UTP/CTP de novo Synthesis

1. Dihydropyrimidinase (5,6-dihydrouracil), EC 3.5.2.2
   5,6-dihydrouracil + H2O => H+ + N-Carbamoyl-beta-alanine  (cytosol)
2. B-ureidopropionase, EC 3.5.1.6
   2 H+ + H2O + N-Carbamoyl-beta-alanine => Beta-Alanine + CO2 + Ammonium  (cytosol)
   Genes: WP_012856545.1
Subsystem: Pyrimidine catabolism

1. Fatty acid  CoA ligase  tetradecanoate
   ATP + CoA + Tetradecanoate (n-C14:0) => AMP + Diphosphate + Tetradecanoyl-CoA (n-C14:0CoA)  (cytosol)
   Genes: WP_012855940.1 or WP_012857862.1
Subsystem: Fatty Acid Degradation

1. Formate dehydrogenase, EC 1.2.1.2
   Formate + NAD+ => CO2 + NADH  (cytosol)
   Genes: WP_012856600.1 and WP_012857817.1
Subsystem: Methane metabolism

1. Formate Dehydrogenase(Ferredoxin dependent)
   CO2 + H+ + Ferredoxin (reduced form 4:2) => Formate + Ferredoxin (oxidized form 4:2)  (cytosol)
   Genes: WP_012855843.1
Subsystem: Wood Ljungadhl Pathway

1. FORAMD, EC 3.5.1.49
   H2O + Formamide => Formate + Ammonium  (cytosol)
Subsystem: Carbohydrates and related molecules

1. 4-aminobutyrate/glutamate antiport
   4-Aminobutanoate [cytosol] + L-Glutamate [extracellular space] <=> L-Glutamate [cytosol] + 4-Aminobutanoate [extracellular space]
Subsystem: Putative Transporters

1. Glycolate oxidase, EC 1.1.3.15
   Glycolate + O2 => Glyoxylate + Hydrogen peroxide  (cytosol)
   Genes: WP_012857358.1
2. Glyoxylate oxidase
   Glyoxylate + H2O + NAD+ => 2 H+ + NADH + Oxalate  (cytosol)
   Genes: WP_012856115.1
Subsystem: Glyoxylate and dicarboxylate metabolism

1. Glycerate kinase, EC 2.7.1.31
   ATP + (R)-Glycerate => 3-Phospho-D-glycerate + ADP + H+  (cytosol)
   Genes: WP_012858010.1
Subsystem: Glyoxylate Metabolism

1. Glutathione peridoxase, EC 1.11.1.9
   2 Reduced glutathione + Hydrogen peroxide => Oxidized glutathione + 2 H2O  (cytosol)
   Genes: WP_041666529.1
Subsystem: Glutathione metabolism

1. Hydroxylamine reductase, EC 1.7.99.1
   2 H+ + NADH + Hydroxylamine => H2O + NAD+ + Ammonium  (cytosol)
   Genes: WP_012856271.1
2. NTRARz
   Nitrate + Reduced thioredoxin => H2O + Nitrite + Oxidized thioredoxin  (cytosol)
   Genes: WP_012856027.1
Subsystem: Nitrite metabolism

1. HCO3 equilibration reaction, EC 4.2.1.1
   CO2 + H2O <=> H+ + Bicarbonate  (cytosol)
   Genes: WP_012857274.1 (can also be spontaneous)
Subsystem: Butanoate metabolism

1. 2-hydroxyhepta-2,4-diene-1,7-dioate isomerase
   2-Hydroxyhepta-2-4-dienedioate <=> 2-Oxohept-3-ene-1,7-dioate  (cytosol)
   Genes: WP_012855861.1
Subsystem: Tyrosine metabolism

1. Methylglyoxal synthase, EC 4.2.3.3
   Dihydroxyacetone phosphate => Methylglyoxal + Phosphate  (cytosol)
   Genes: none (spontaneous)
2. L-Lactaldehyde:NADP+ 1-oxidoreductase, EC 1.2.1.49
   H+ + Methylglyoxal + NADPH => L-Lactaldehyde + NADP+  (cytosol)
Subsystem: Methylglyoxal Metabolism

1. 2C-methyl-D-erythritol 2,4 cyclodiphosphate dehydratase
   2-C-methyl-D-erythritol 2,4-cyclodiphosphate + H+ => 1-hydroxy-2-methyl-2-(E)-butenyl 4-diphosphate + H2O  (cytosol)
   Genes: WP_012857362.1
Subsystem: Polyprenyl Metabolism

1. Methylmalonate-semialdehyde dehydrogenase (propanol), EC 1.2.1.87
   CoA + NAD+ + Propanal <=> H+ + NADH + Propanoyl-CoA  (cytosol)
Subsystem: 1 2 Propanediol Catabolism

1. Ammomnium proton dissociation
   H+ + Ammonia <=> Ammonium  (cytosol)
   Genes: none (spontaneous)
Subsystem: Other

1. Nucleoside-triphosphatase (ATP), EC 3.6.4.9
   ATP + H2O => ADP + H+ + Phosphate  (cytosol)
   Genes: WP_012857129.1 or WP_012857526.1
2. ATP maintenance requirement, EC 3.6.1.15, 3.6.1.3, 3.6.1.5
   ATP + H2O => ADP + H+ + Phosphate  (cytosol)
   Genes: none (spontaneous)
Subsystem: Biomass and maintenance functions

1. Nitrite Reductase (hydroxylamine forming)
   5 H+ + Nitrite + 2 Ferredoxin (reduced form 4:2) => H2O + 2 Ferredoxin (oxidized form 4:2) + Hydroxylamine  (cytosol)
Subsystem: Nitrate Reduction Pathway

1. Phenylacetic acid transport via outer membrane porin
   Phenylacetic acid [extracellular space] <=> Phenylacetic acid [periplasm]
Subsystem: Aromatic Acid Breakdown

1. Polyphosphate kinase
   ATP + Diphosphate => ADP + Inorganic triphosphate  (cytosol)
   Genes: WP_012857127.1 or WP_012857369.1
2. Polyphosphate kinase
   ATP + Phosphate => ADP + Diphosphate  (cytosol)
   Genes: WP_012857127.1
Subsystem: Respiration

1. Phosphoribosylformylglycinamidine synthase, EC 6.3.5.3
   ATP + N2-Formyl-N1-(5-phospho-D-ribosyl)glycinamide + L-Glutamine + H2O => ADP + 2-(Formamido)-N1-(5-phospho-D-ribosyl)acetamidine + L-Glutamate + 2 H+ + Phosphate  (cytosol)
   Genes: WP_012857172.1 and WP_012857173.1 and WP_012857219.1
2. Phosphoribosylaminoimidazole synthetase, EC 6.3.3.1
   ATP + 2-(Formamido)-N1-(5-phospho-D-ribosyl)acetamidine => ADP + 5-amino-1-(5-phospho-D-ribosyl)imidazole + H+ + Phosphate  (cytosol)
   Genes: WP_012855874.1
Subsystem: Nucleotides and nucleic acids

1. Pyridoxine oxidase, EC 1.4.3.5
   O2 + Pyridoxine => Hydrogen peroxide + Pyridoxal  (cytosol)
   Genes: WP_012857919.1
Subsystem: Vitamin B6 metabolism

1. Sulfate adenylyltransferase, EC 2.7.7.4
   ATP + H+ + Sulfate => Adenosine 5'-phosphosulfate + Diphosphate  (cytosol)
   Genes: WP_012857474.1
Subsystem: Nucleotides

1. Succinate transport via ABC system
   ATP [cytosol] + H2O [cytosol] + Succinate [extracellular space] => ADP [cytosol] + H+ [cytosol] + Phosphate [cytosol] + Succinate [cytosol]
   Genes: WP_012856250.1
Subsystem: SUCC transport

1. Succinate:fumarate antiporter
   Succinate [cytosol] + Fumarate [extracellular space] <=> Fumarate [cytosol] + Succinate [extracellular space]
   Genes: WP_012856546.1
Subsystem: FUM transport

1. Hydrogen peroxide reductase (thioredoxin), EC 1.11.1.16
   Hydrogen peroxide + Reduced thioredoxin => 2 H2O + Oxidized thioredoxin  (cytosol)
   Genes: WP_012855985.1 and WP_012856138.1
Subsystem: Cofactor and Prosthetic Group Metabolism

1. L-allo-Threonine Aldolase, EC 4.1.2.5
   L-Allo-threonine => Acetaldehyde + Glycine  (cytosol)
Subsystem: Glycine, serine, alanine, and threonine metabolism

1. L-threonine transport via ABC system
   ATP [cytosol] + H2O [cytosol] + L-Threonine [extracellular space] => ADP [cytosol] + H+ [cytosol] + Phosphate [cytosol] + L-Threonine [cytosol]
   Genes: WP_012856278.1 and WP_012856279.1 and WP_012856280.1 and WP_012856281.1 and WP_012856282.1
Subsystem: ATP-driven transport

1. TMDSf, EC 2.1.1.45
   DUMP + Reduced FMN + 5,10-Methylenetetrahydrofolate => DTMP + FMN + 5,6,7,8-Tetrahydrofolate  (cytosol)
   Genes: WP_012855805.1
Subsystem: Nucleotide interconversion

1. Thiaminase, EC 3.5.99.2
   H2O + Thiamin => 4-Amino-5-hydroxymethyl-2-methylpyrimidine + 4-Methyl-5-(2-hydroxyethyl)-thiazole + H+  (cytosol)
Subsystem: Thiamine metabolism

1. Tryptophan transaminase, EC 2.6.1.27
   2-Oxoglutarate + L-Tryptophan <=> L-Glutamate + Indolepyruvate  (cytosol)
   Genes: WP_012857407.1
Subsystem: Tryptophan metabolism